Secondary bile acid biosynthesis - Mycolicibacterium rufum
KEGG pathway mrf00121
Organism: Mycolicibacterium rufum (Prokaryotes > Bacteria > Actinomycetota > Mycolicibacterium)
Derived from the reference map by orthology, which does not show that the pathway is active here.
Class: Metabolism > Lipid metabolism

Genes:
* MJO55_22375: SDR family oxidoreductase [K00076; EC 1.1.1.159]
* MJO55_01200: AMP-binding protein [K15868; EC 6.2.1.7]
